One subsystem of Gut microbiome atlas model msp_0292, a genome-scale metabolic model of unclassified Lachnospiraceae (metagenomic species pangenome msp_0292): 21 reactions.
The model file names no subsystems; reactions are grouped by the subsystem or pathway that their identifiers have in BiGG, VMH, KEGG or MetaCyc, so a group may be only a fragment of its pathway.

- L-Arginine + H+ => CO2 + Agmatine in the cytosol. L-Arginine carboxy-lyase (EC 4.1.1.19), no gene assigned.
- H2O + Agmatine => Urea + Putrescine in the cytosol. Agmatine amidinohydrolase (EC 3.5.3.11), no gene assigned.
- H2O + 2 H+ + N-Carbamoylputrescine => CO2 + NH3 + Putrescine in the cytosol. N-Carbamoylputrescine amidohydrolase (EC 3.5.1.53), no gene assigned.
- NAD + L-Proline <=> NADH + H+ + 1-Pyrroline-5-carboxylate in the cytosol. L-Proline:NAD+ 5-oxidoreductase (EC 1.5.1.2), no gene assigned.
- NADP + L-Proline <=> NADPH + H+ + 1-Pyrroline-5-carboxylate in the cytosol. L-Proline:NADP+ 5-oxidoreductase (EC 1.5.1.2), no gene assigned.
- H2O + NADP + 4-Aminobutanal => NADPH + 2 H+ + GABA in the cytosol. 4-Aminobutyraldehyde:NAD+ oxidoreductase (EC 1.2.1.3), no gene assigned.
- ATP + L-Histidine + GABA => PPi + AMP + Homocarnosine in the cytosol. L-Histidine:4-aminobutanoate ligase (AMP-forming) (EC 6.3.2.11), no gene assigned.
- 2-Oxoglutarate + N-Acetylornithine <=> L-Glutamate + 2-Acetamido-5-oxopentanoate in the cytosol. N2-Acetyl-L-ornithine:2-oxoglutarate aminotransferase (EC 2.6.1.11), no gene assigned.
- ATP + L-Glutamate + H+ <=> ADP + L-Glutamyl 5-phosphate in the cytosol. ATP:L-glutamate 5-phosphotransferase (EC 2.7.2.11), no gene assigned.
- Acetyl-CoA + L-Glutamate => CoA + H+ + N-Acetyl-L-glutamate in the cytosol. Acetyl-CoA:L-glutamate N-acetyltransferase (EC 2.3.1.1), no gene assigned.
- L-Glutamate + N-Acetylornithine <=> Ornithine + N-Acetyl-L-glutamate in the cytosol. N2-Acetyl-L-ornithine:L-glutamate N-acetyltransferase (EC 2.3.1.35), no gene assigned.
- Ornithine + H+ => CO2 + Putrescine in the cytosol. L-Ornithine carboxy-lyase (EC 4.1.1.17), no gene assigned.
- Ornithine + Carbamoylphosphate => Phosphate + 2 H+ + Citrulline in the cytosol. Carbamoyl-phosphate:L-ornithine carbamoyltransferase (EC 2.1.3.3), no gene assigned.
- 3 NADPH + 4 O2 + 2 L-Arginine + 3 H+ <=> 4 H2O + 3 NADP + 2 Citrulline + 2 NO in the cytosol. L-Arginine,NADPH:oxygen oxidoreductase (nitric-oxide-forming) (EC 1.14.13.39), no gene assigned.
- ATP + H+ + N-Acetyl-L-glutamate <=> ADP + n-acetylglutamyl-phosphate in the cytosol. ATP:N-acetyl-L-glutamate 5-phosphotransferase (EC 2.7.2.8), no gene assigned.
- NADP + Phosphate + 2-Acetamido-5-oxopentanoate <=> NADPH + n-acetylglutamyl-phosphate in the cytosol. N-Acetyl-L-glutamate-5-semialdehyde:NADP+ 5-oxidoreductase (EC 1.2.1.38), no gene assigned.
- H2O + NAD + 4-Aminobutanal => NADH + 2 H+ + GABA in the cytosol. 4-aminobutanal:NAD+ 1-oxidoreductase (EC 1.2.1.19, 1.2.1.3), no gene assigned.
- NAD + trans-4-Hydroxy-L-proline <=> NADH + H+ + 3-Hydroxy-L-1-pyrroline-5-carboxylate in the cytosol. trans-4-Hydroxy-L-proline:NAD+ 5-oxidoreductase (EC 1.5.1.2, 1.5.1.12), no gene assigned.
- NADP + trans-4-Hydroxy-L-proline <=> NADPH + H+ + 3-Hydroxy-L-1-pyrroline-5-carboxylate in the cytosol. trans-4-Hydroxy-L-proline:NADP+ 5-oxidoreductase (EC 1.5.1.2, 1.5.1.12), no gene assigned.
- H2O + O2 + N-Acetylputrescine => NH3 + H2O2 + N4-Acetylaminobutanal in the cytosol. N-Acetylputrescine:oxygen (EC 1.4.3.4), no gene assigned.
- H2O + NAD + N4-Acetylaminobutanal => NADH + 2 H+ + 4-Acetamidobutanoate in the cytosol. N4-Acetylaminobutanal:NAD+ oxidoreductase (EC 1.2.1.3), no gene assigned.

Subsystem: Arginine and proline metabolism